Type II secretion/Type IV pili in Halalkalibacter krulwichiae AM31D

Genome GCF_002109385.1 (Bacilli); 9 of 27 orthologous groups present.

- GspE, Type II secretion system/type IV pilus assembly ATPase GspE/PulE/PilB (COG2804): BkAM31D_RS15800 (WP_066152699.1, 349 aa), BkAM31D_RS16595 (WP_066153126.1, 556 aa)
- GspF, Type II secretion system/type IV pilus membrane platform protein GspF/PulF/PilC (COG1459): BkAM31D_RS15790 (WP_066152692.1, 148 aa), BkAM31D_RS15795 (WP_066152695.1, 194 aa), BkAM31D_RS16585 (WP_066153122.1, 405 aa)
- GspL, Type II secretion system/type IV pilus alignment protein GspL/PulL/PilM (COG4972): BkAM31D_RS16615 (WP_066153133.1, 374 aa)
- GspM, Type II secretion system/type IV pilus alignment protein GspM/PulM/PilN (COG3166): BkAM31D_RS16610 (WP_066153132.1, 187 aa)
- GspO, Type II secretion system/type IV prepilin peptidase GspO/PulO/PilD (COG1989): BkAM31D_RS16635 (WP_235820380.1, 250 aa)
- GspO, Type II secretion system/type IV prepilin peptidase GspO/PulO/PilD (COG2165): BkAM31D_RS15675 (WP_084372538.1, 102 aa), BkAM31D_RS24725 (WP_066153147.1, 122 aa)
- PilO, Type II secretion system/type IV pilus alignment protein PilO (COG3167): BkAM31D_RS16605 (WP_085449815.1, 319 aa)
- PilT, Type IV pilus retraction ATPase PilT/PilU (COG2805): BkAM31D_RS16590 (WP_066153626.1, 344 aa)
- PilW, Type IV pilus minor pilin/pseudopilin PilW (COG4966): BkAM31D_RS16625 (WP_066153138.1, 143 aa)
Not found in this genome: EpsS (COG6003), FimT (COG4970), GspC (COG3031), GspD (COG1450), GspN (COG6001), GspS (COG6002), ComE (COG4796), PulJ (COG4795), FimV (COG3170), PilA (COG4969), PilE (COG4968), PilF (COG3063), PilJ (COG6004), PilV (COG4967), PilX (COG4726), PilY1 (COG3419), PilX2 (COG6006), PilY2 (COG6005)
